One subsystem of 9755 (GEMsforTrophicLevels), a genome-scale metabolic model of Physeter macrocephalus: 71 reactions and 42 genes.

- arachidonate + 2 O2 => prostaglandin G2 in the endoplasmic reticulum. Prostaglandin-Endoperoxide Synthase (EC 1.14.99.1), encoded by PTGS2 or PTGS1. PMID 4521806, 4776443.
- 2 H+ + prostaglandin G2 => H2O + prostaglandin H2 in the endoplasmic reticulum. Prostaglandin-Endoperoxide Synthase (EC 1.14.99.1), encoded by PTGS2 or PTGS1. PMID 4514999.
- prostaglandin H2 => prostaglandin I2 in the endoplasmic reticulum. HMR_1308 (EC 5.3.99.4), encoded by PTGIS or ENSPCTG00005019155. PMID 15115769.
- 6-oxo-prostaglandin F1alpha <=> H2O + prostaglandin I2 in the endoplasmic reticulum. HMR_1310, no gene assigned. PMID 10534257.
- prostaglandin H2 => thromboxane A2 in the endoplasmic reticulum. HMR_1313 (EC 5.3.99.5), encoded by TBXAS1. PMID 7925341, 11465543.
- H2O + thromboxane A2 <=> thromboxane B2 in the endoplasmic reticulum. HMR 1315, no gene assigned.
- 11-dehydro-thromboxane B2 + H+ + NADH <=> NAD+ + thromboxane B2 in the cytosol. NAD Dependent 11-Hydroxythromboxane B2 Dehydrogenase, no gene assigned.
- 6-oxo-prostaglandin E1 + H+ + NADH <=> 6-oxo-prostaglandin F1alpha + NAD+ in the cytosol. HMR_1319, no gene assigned.
- 6-oxo-prostaglandin F1alpha <=> H2O + prostaglandin I2 in the cytosol. HMR 1318, no gene assigned.
- 6-oxo-prostaglandin F1alpha + 2 H+ + 2 NADH <=> H2O + 2 NAD+ + prostaglandin F1alpha in the cytosol. HMR_1320, no gene assigned.
- H2O + prostaglandin A2 <=> prostaglandin E2 in the cytosol. HMR 1321 (EC 4.2.1.-), encoded by ENSPCTG00005008042 or SCARF2 or RPP14. PMID 10200320, 234423.
- H2O + prostaglandin B2 <=> prostaglandin E2 in the cytosol. HMR_1324, no gene assigned. PMID 11447235.
- H2O + prostaglandin-PGE2-glyceryl ester <=> glycerol + H+ + prostaglandin E2 in the cytosol. HMR_1341 (EC 3.1.-.-), no gene assigned. PMID 11447235.
- H2O + prostaglandin-PGE2-1-glyceryl ester <=> glycerol + H+ + prostaglandin E2 in the cytosol. HMR_1342 (EC 3.1.-.-), no gene assigned. PMID 11447235.
- H2O + prostaglandin-PGE2-3-glyceryl ester <=> glycerol + H+ + prostaglandin E2 in the cytosol. HMR_1343 (EC 3.1.-.-), no gene assigned. PMID 11447235.
- 2-arachidonoylglycerol + H2O <=> arachidonate + glycerol + H+ in the cytosol. HMR_1347 (EC 3.5.1.99), encoded by FAAH. PMID 12023533, 11585048.
- arachidonate + ethanolamine => anandamide + H2O in the cytosol. HMR_1346 (EC 3.5.1.99), encoded by FAAH. PMID 11585048, 12023533, 12060782.
- arachidonate + O2 => 8-peroxy-(5Z,9E,11Z,14Z)-eicosatetraenoate + H+ in the cytosol. HMR_1355, no gene assigned. PMID 2123555.
- 8-peroxy-(5Z,9E,11Z,14Z)-eicosatetraenoate + ascorbate + O2 => 5,9-cyclo-6,8-cycloperoxy-12-hydroperoxy-(10E,14Z)-eicosadienoate + monodehydroascorbate in the cytosol. HMR_1356, no gene assigned. PMID 2123555.
- 5,9-cyclo-6,8-cycloperoxy-12-hydroperoxy-(10E,14Z)-eicosadienoate + 2 ascorbate => 5,9-cyclo-6,8,12-trihydroxy-(10E,14Z)-eicosadienoic acid + 2 dehydroascorbic acid + H2O in the cytosol. HMR_1357, no gene assigned. PMID 2123555.
- arachidonate + O2- => 9-peroxy-(5Z,7E,11Z,14Z)-eicosatetraenoate + H+ in the cytosol. HMR_1358, no gene assigned. PMID 2123555.
- 9-peroxy-(5Z,7E,11Z,14Z)-eicosatetraenoate + ascorbate + O2 => 9,11-cycloperoxy-5-hydroperoxy-(6E,14Z)-eicosadienoate + monodehydroascorbate in the cytosol. HMR_1359, no gene assigned. PMID 2123555.
- 9,11-cycloperoxy-5-hydroperoxy-(6E,14Z)-eicosadienoate + 2 ascorbate => 5,9,11-trihydroxyprosta-(6E,14Z)-dien-1-oate + 2 dehydroascorbic acid + H2O in the cytosol. HMR_1360, no gene assigned. PMID 2123555.
- arachidonate + O2- => 11-peroxy-(5Z,8Z,12E,14Z)-eicosatetraenoate + H+ in the cytosol. HMR_1361, no gene assigned. PMID 2123555.
- 11-peroxy-(5Z,8Z,12E,14Z)-eicosatetraenoate + ascorbate + O2 => 9,11-cycloperoxy-15-hydroperoxy-(5Z,13E)-eicosadienoate + monodehydroascorbate in the cytosol. HMR_1362, no gene assigned. PMID 2123555.
- 9,11,15-trihydroxyprosta-(5Z,13E)-dien-1-oate + H2O <=> 9,11-cycloperoxy-15-hydroperoxy-(5Z,13E)-eicosadienoate + 4 H+ in the cytosol. HMR_1363, no gene assigned. PMID 2123555.
- arachidonate + O2- => 12-peroxy-(5Z,8Z,10E,14Z)-eicosatetraenoate + H+ in the cytosol. HMR_1364, no gene assigned. PMID 2123555.
- 12-peroxy-(5Z,8Z,10E,14Z)-eicosatetraenoate + ascorbate + O2 => 11,15-cyclo-12,14-cycloperoxy-8-hydroperoxy-(5Z,9E)-eicosadienoate + monodehydroascorbate in the cytosol. HMR_1365, no gene assigned. PMID 2123555.
- 11,15-cyclo-12,14-cycloperoxy-8-hydroperoxy-(5Z,9E)-eicosadienoate + 4 H+ <=> 11,15-cyclo-8,12,14-trihydroxy-(5Z,9E)-eicosadienoic acid + H2O in the cytosol. HMR_1366, no gene assigned. PMID 2123555.
- prostaglandin A2 <=> prostaglandin C2 in the cytosol. HMR_1322 (EC 5.3.-.-), no gene assigned. PMID 234423.
- prostaglandin B2 <=> prostaglandin C2 in the cytosol. HMR_1323 (EC 5.3.3.9), no gene assigned. PMID 234423.
- 15-keto-prostaglandin F2alpha + H+ + NADH <=> NAD+ + prostaglandin F2alpha in the cytosol. HMR_1328, no gene assigned.
- NAD+ + prostaglandin F2alpha => H+ + NADH + prostaglandin H2 in the cytosol. HMR 1325 (EC 1.1.1.188), encoded by LOC102978533.
- prostaglandin H2 => prostaglandin E2 in the cytosol. HMR_1312 (EC 5.3.99.3), encoded by PTGES or PTGES3 or PTGES2. PMID 10922363.
- prostaglandin H2 => prostaglandin D2 in the cytosol. HMR_1330 (EC 5.3.99.2), encoded by HPGDS or PTGDS.
- H+ + NADPH + prostaglandin D2 <=> NADP+ + prostaglandin F2alpha in the cytosol. (5Z, 13E)- (15S)-9Alpha, 11Alpha, 15-Trihydroxyprosta-5, 13-Dienoate:NADP+ 11-Oxidoreductase (EC 1.1.1.188), encoded by LOC102978533.
- NADP+ + prostaglandin F2alpha => H+ + NADPH + prostaglandin H2 in the cytosol. HMR_1326 (EC 1.1.1.188), encoded by LOC102978533. PMID 12543809, 7948008.
- 12(S)-HHT + H+ + malonic-dialdehyde <=> prostaglandin H2 in the cytosol. HMR_1339 (EC 5.3.99.5), encoded by TBXAS1. PMID 6812567, 6440597, 11097184.
- NADP+ + prostaglandin F2alpha => H+ + NADPH + prostaglandin E2 in the cytosol. HMR_1327 (EC 1.1.1.184, 1.1.1.189), encoded by LOC102978533 or ENSPCTG00005004058 or LOC102973922.
- H2O + prostaglandin J2 <=> prostaglandin D2 in the cytosol. HMR 1332, no gene assigned. PMID 9755286, 10200320, 11786541, 8521498.
- 15-deoxy-PGD2 + H2O <=> prostaglandin D2 in the cytosol. HMR_1334, no gene assigned. PMID 8521498, 11786541.
- 15-dehydro-prostaglandin D2 + H+ + NADPH <=> NADP+ + prostaglandin D2 in the cytosol. HMR_1336, no gene assigned.
- 15-deoxy-delta-12,14-PGD2 + H2O <=> prostaglandin D2 in the cytosol. HMR_1338, no gene assigned.
- 9-deoxy-delta12-PGD2 + H2O <=> 2 H+ + prostaglandin D2 in the cytosol. HMR_1383, no gene assigned. PMID 9755286.
- H2O + prostaglandin J2 <=> prostaglandin D2 in the endoplasmic reticulum. HMR_1333, no gene assigned. PMID 9755286, 10200320, 11786541, 8521498.
- delta-12-prostaglandin J2 + H2O <=> prostaglandin D2 in the endoplasmic reticulum. HMR_1335, no gene assigned. PMID 9755286.
- 13,14-dihydro-15-keto-PGD2 <=> 15-dehydro-prostaglandin D2 + 2 H+ in the cytosol. HMR_1337, no gene assigned.
- 15-oxo-prostaglandin E2-glyceryl ester + H+ + NADPH <=> NADP+ + prostaglandin-PGE2-glyceryl ester in the cytosol. HMR_1344 (EC 1.1.1.141), encoded by HPGD.
- H2O + prostaglandin-PGB2-glyceryl ester <=> prostaglandin-PGE2-glyceryl ester in the cytosol. HMR_1345, no gene assigned. PMID 11447235.
- 1-lyso-2-arachidonoyl-phosphatidate + H2O <=> 2-arachidonoylglycerol + Pi in the cytosol. HMR_1352 (EC 3.1.3.4), encoded by PLPPR4 or PLPPR2 or PLPP1 or LPIN2 or PLPP5 or ENSPCTG00005017523 or LPIN3 or PLPP2 or LOC102991729 or PLPP4. PMID 11641243.
- 2-arachidonoylglycerol + O2 => 12-hydroperoxyeicosatetraenoate-glyceryl-ester in the cytosol. HMR_1350 (EC 1.14.99.1), encoded by PTGS2 or PTGS1. PMID 12244105.
- GSH + prostaglandin A2 <=> S-(PGA2)-glutathione in the cytosol. HMR_1370 (EC 2.5.1.18), encoded by GSTK1 or ENSPCTG00005000996 or HPGDS or MGST3 or GSTA4 or ENSPCTG00005005982 or PTGES or MGST1 or GSTM3 or GSTM4 or ENSPCTG00005019160 or GSTO1 or LOC102977001 or GSTZ1. PMID 9755286.
- 15-deoxy-delta-12,14-PGJ2 + H2O <=> delta-12-prostaglandin J2 in the cytosol. HMR_1374, no gene assigned.
- delta-12-prostaglandin J2 <=> prostaglandin J2 in the cytosol. HMR 1373, no gene assigned.
- GSH + prostaglandin J2 <=> S-(PGJ2)-glutathione in the cytosol. HMR_1367 (EC 1.1.1.188, 2.5.1.18), encoded by LOC102978533 or GSTK1 or ENSPCTG00005000996 or HPGDS or MGST3 or GSTA4 or ENSPCTG00005005982 or PTGES or MGST1 or GSTM3 or GSTM4 or ENSPCTG00005019160 or GSTO1 or LOC102977001 or GSTZ1. PMID 9755286.
- 15-deoxy-prostaglandin J2 + H2O <=> prostaglandin J2 in the cytosol. HMR_1375, no gene assigned. PMID 10200320, 8521498, 11786541.
- 15-deoxy-prostaglandin J2 + H2O <=> delta-12-prostaglandin J2 in the cytosol. HMR_1376, no gene assigned. PMID 11786541, 8521498.
- delta-12-prostaglandin J2 + GSH <=> S-(9-deoxy-delta9,12-PGD2)-glutathione in the cytosol. HMR_1379 (EC 2.5.1.18), encoded by GSTK1 or ENSPCTG00005000996 or HPGDS or MGST3 or GSTA4 or ENSPCTG00005005982 or PTGES or MGST1 or GSTM3 or GSTM4 or ENSPCTG00005019160 or GSTO1 or LOC102977001 or GSTZ1. PMID 9755286.
- H+ + NADPH + S-(9-deoxy-delta9,12-PGD2)-glutathione <=> NADP+ + S-(11-OH-9-deoxy-delta9,12-PGD2)-glutathione in the cytosol. HMR_1382 (EC 1.1.1.188), encoded by LOC102978533. PMID 9755286.
- 9-deoxy-delta12-PGD2 + GSH <=> S-(9-deoxy-delta12-PGD2)-glutathione in the cytosol. HMR_1384 (EC 2.5.1.18), encoded by GSTK1 or ENSPCTG00005000996 or HPGDS or MGST3 or GSTA4 or ENSPCTG00005005982 or PTGES or MGST1 or GSTM3 or GSTM4 or ENSPCTG00005019160 or GSTO1 or LOC102977001 or GSTZ1. PMID 9755286.
- H+ + NADPH + S-(9-deoxy-delta12-PGD2)-glutathione <=> NADP+ + S-(11-hydroxy-9-deoxy-delta12-PGD2)-glutathione in the cytosol. HMR_1387 (EC 1.1.1.188), encoded by LOC102978533. PMID 9755286.
- dihomo-gamma-linolenate + O2 => 15-HpETrE in the cytosol. Arachidonate 15-Lipoxygenase (EC 1.13.11.33), encoded by ALOX15B or ALOX15.
- 15(S)-HETrE + H2O <=> 15-HpETrE + 2 H+ in the cytosol. HMR_1389, no gene assigned. PMID 10617998, 1329675.
- dihomo-gamma-linolenate + 2 O2 => prostaglandin G1 in the cytosol. Prostaglandin-Endoperoxide Synthase (EC 1.14.99.1), encoded by PTGS2 or PTGS1. PMID 9115911, 9732298.
- dihomo-gamma-linolenate + 2 O2 => prostaglandin G1 in the endoplasmic reticulum. HMR_1391 (EC 1.14.99.1), encoded by PTGS2 or PTGS1. PMID 9115911, 9732298.
- 2 H+ + prostaglandin G1 <=> H2O + prostaglandin H1 in the endoplasmic reticulum. HMR_1393 (EC 1.14.99.1), encoded by PTGS2 or PTGS1.
- H2O + prostaglandin A1 <=> prostaglandin E1 in the cytosol. HMR_1395 (EC 4.2.1.-), encoded by ENSPCTG00005008042 or SCARF2 or RPP14. PMID 234423.
- prostaglandin E1 <=> prostaglandin H1 in the cytosol. HMR_1394 (EC 5.3.99.3), encoded by PTGES or PTGES3 or PTGES2. PMID 9732298, 9115911.
- GSH + prostaglandin A1 <=> S-(PGA1)-glutathione in the cytosol. HMR_1398 (EC 2.5.1.18), encoded by GSTK1 or ENSPCTG00005000996 or HPGDS or MGST3 or GSTA4 or ENSPCTG00005005982 or PTGES or MGST1 or GSTM3 or GSTM4 or ENSPCTG00005019160 or GSTO1 or LOC102977001 or GSTZ1. PMID 9755286.
- prostaglandin A1 <=> prostaglandin C1 in the cytosol. HMR_1401 (EC 5.3.3.9), no gene assigned. PMID 234423.
- prostaglandin B1 <=> prostaglandin C1 in the cytosol. HMR_1402 (EC 5.3.3.9), no gene assigned. PMID 234423.

Genes: PTGS2, PTGS1, PTGIS, ENSPCTG00005019155, PTGES, PTGES3, PTGES2, TBXAS1, ENSPCTG00005008042, SCARF2, RPP14, LOC102978533, ENSPCTG00005004058, LOC102973922, HPGDS, PTGDS, HPGD, FAAH, PLPPR4, PLPPR2, PLPP1, LPIN2, PLPP5, ENSPCTG00005017523, LPIN3, PLPP2, LOC102991729, PLPP4, GSTK1, ENSPCTG00005000996, MGST3, GSTA4, ENSPCTG00005005982, MGST1, GSTM3, GSTM4, ENSPCTG00005019160, GSTO1, LOC102977001, GSTZ1, ALOX15B, ALOX15

Subsystem: Prostaglandin biosynthesis